One subsystem of EMBL GEMs Sphingobacterium wenxiniae DSM 22789, a genome-scale metabolic model of Sphingobacterium wenxiniae DSM 22789: 3 reactions and 2 genes.
The model file names no subsystems; reactions are grouped by the subsystem or pathway that their identifiers have in BiGG, VMH, KEGG or MetaCyc, so a group may be only a fragment of its pathway.

- Formate [cytosol] + 2 Ferricytochrome c6 [periplasm] → CO2 [cytosol] + H+ [cytosol] + 2 Ferrocytochrome c6 [periplasm]. Formate Dehydrogenase (ferrocytochrome c6) (periplasm), encoded by WP_093363609.1.
- Glycolate + O2 → Glyoxylate + Hydrogen peroxide in the cytosol. Glycolate oxidase (EC 1.1.3.15), no gene assigned.
- Glyoxylate + H2O + Nicotinamide adenine dinucleotide → 2 H+ + Nicotinamide adenine dinucleotide - reduced + Oxalate in the cytosol. Glyoxylate oxidase, encoded by WP_093367019.1.

Genes: WP_093363609.1, WP_093367019.1

Subsystem: Glyoxylate and dicarboxylate metabolism